Amino sugar and nucleotide sugar metabolism in unclassified Clostridiales 2 (metagenomic species pangenome msp_1262)
Subsystem of Gut microbiome atlas model msp_1262, a genome-scale metabolic model of unclassified Clostridiales 2 (metagenomic species pangenome msp_1262). It holds 7 reactions.
The model file names no subsystems; reactions are grouped by the subsystem or pathway that their identifiers have in BiGG, VMH, KEGG or MetaCyc, so a group may be only a fragment of its pathway.

reaction | equation | compartment | EC | gene rule | PMID
rxn01485: D-Glucosamine 1-phosphate 1,6-phosphomutase | D-Glucosamine1-phosphate ⇌ D-Glucosamine phosphate | cytosol | 5.4.2.10, 5.4.2.2 | - | -
rxn01750: CDPglucose 4,6-hydro-lyase | CDP-glucose → H2O + CDP-4-dehydro-6-deoxy-D-glucose | cytosol | 4.2.1.45 | - | -
rxn03638: Acetyl-CoA:D-glucosamine-1-phosphate N-acetyltransferase | Acetyl-CoA + D-Glucosamine1-phosphate → CoA + H+ + N-Acetyl-D-glucosamine1-phosphate | cytosol | 2.3.1.157, 2.3.1.4 | - | -
rxn00293: UTP:N-acetyl-alpha-D-glucosamine-1-phosphate uridylyltransferase | UTP + N-Acetyl-D-glucosamine1-phosphate ⇌ PPi + UDP-N-acetylglucosamine | cytosol | 2.7.7.23 | - | -
rxn00461: Phosphoenolpyruvate:UDP-N-acetyl-D-glucosamine | UDP-N-acetylglucosamine + Phosphoenolpyruvate ⇌ Phosphate + H+ + UDP-N-acetylglucosamine enolpyruvate | cytosol | 2.5.1.7 | - | -
rxn02284: UDP-N-acetylmuramate:NADP+ oxidoreductase | NADH + H+ + UDP-N-acetylglucosamine enolpyruvate → NAD + UDP-MurNAc | cytosol | 1.1.1.158 | - | -
rxn02285: UDP-N-acetylmuramate:NADP+ oxidoreductase | NADPH + H+ + UDP-N-acetylglucosamine enolpyruvate → NADP + UDP-MurNAc | cytosol | 1.1.1.158 | - | -